Organism: Sphingomonas horti. Proteins placed by automatic annotation (unreviewed entries).

Sub-pathway: (S)-dihydroorotate from bicarbonate
Step 1 of 3: carbamoyl-phosphate synthase (glutamine-hydrolyzing) (EC 6.3.5.5); glutaminase (EC 3.5.1.2). Genes: carA (GON01_00165, A0A6I4IWA9)
  hydrogencarbonate + L-glutamine + 2 ATP + H2O = carbamoyl phosphate + L-glutamate + 2 ADP + phosphate + 2 H(+) [RHEA:18633]
  L-glutamine + H2O = L-glutamate + NH4(+) [RHEA:15889]
Step 1 of 3: carbamoyl-phosphate synthase (glutamine-hydrolyzing) (EC 6.3.5.5); carbamoyl-phosphate synthase (ammonia) (EC 6.3.4.16). Genes: carB (GON01_00160, A0A6I4IW22)
  hydrogencarbonate + L-glutamine + 2 ATP + H2O = carbamoyl phosphate + L-glutamate + 2 ADP + phosphate + 2 H(+) [RHEA:18633]
  hydrogencarbonate + NH4(+) + 2 ATP = carbamoyl phosphate + 2 ADP + phosphate + 2 H(+) [RHEA:18029]
Step 2 of 3: aspartate carbamoyltransferase (EC 2.1.3.2). Genes: pyrB (GON01_11720, A0A6I4J2C8)
  carbamoyl phosphate + L-aspartate = N-carbamoyl-L-aspartate + phosphate + H(+) [RHEA:20013]
Step 3 of 3: dihydroorotase (EC 3.5.2.3). Genes: pyrC (GON01_02255, A0A6I4IXV6)
  (S)-dihydroorotate + H2O = N-carbamoyl-L-aspartate + H(+) [RHEA:24296]

Sub-pathway: orotate from (S)-dihydroorotate (quinone route)
Step 1 of 1: dihydroorotate dehydrogenase (quinone) (EC 1.3.5.2). Genes: pyrD (GON01_03160, A0A6I4IYE2)
  (S)-dihydroorotate + a quinone = orotate + a quinol [RHEA:30187]

Sub-pathway: UMP from orotate
Step 1 of 2: orotate phosphoribosyltransferase (EC 2.4.2.10). Genes: pyrE (GON01_07235, A0A6I4IZX1)
  orotidine 5'-phosphate + diphosphate = orotate + 5-phospho-alpha-D-ribose 1-diphosphate [RHEA:10380]
Step 2 of 2: orotidine-5'-phosphate decarboxylase (EC 4.1.1.23). Genes: pyrF (GON01_09920, A0A6I4J0Z6)
  orotidine 5'-phosphate + H(+) = UMP + CO2 [RHEA:11596]

Pathway: UMP biosynthesis via de novo pathway (pyrimidine metabolism) in Sphingomonas horti.
